(R)-mevalonate biosynthesis in Molossus molossus

Class: Metabolic intermediate biosynthesis. Proteins placed by automatic annotation (unreviewed entries).

Sub-pathway: (R)-mevalonate from acetyl-CoA
Step 2 of 3: hydroxymethylglutaryl-CoA synthase (EC 2.3.3.10). Genes: HJG59_006349 (A0A7J8CQX6), HJG59_006348 (A0A7J8IYF0)
  acetoacetyl-CoA + acetyl-CoA + H2O = (3S)-3-hydroxy-3-methylglutaryl-CoA + CoA + H(+) [RHEA:10188]
Step 3 of 3: hydroxymethylglutaryl-CoA reductase (NADPH) (EC 1.1.1.34). Genes: HJG59_006347 (A0A7J8IYA7)
  (R)-mevalonate + 2 NADP(+) + CoA = (3S)-3-hydroxy-3-methylglutaryl-CoA + 2 NADPH + 2 H(+) [RHEA:15989]
